A KEGG organism pathway
Organism: Neisseria flavescens (Prokaryotes > Bacteria > Betaproteobacteria > Neisseria)
Derived from the reference map by orthology, which does not show that the pathway is active here.

[Reactions]
  Phosphatidylcholine => (9Z,12Z,15Z)-Octadecatrienoic acid. Phosphatidylcholine + H2O <=> 1-Acyl-sn-glycero-3-phosphocholine + (9Z,12Z,15Z)-Octadecatrienoic acid (R07859, EC 3.1.1.4). Catalysed by phospholipase A1/A2: FAH67_00240.
  Phosphatidylcholine => (9Z,12Z,15Z)-Octadecatrienoic acid. Phosphatidylcholine + H2O <=> 2-Acyl-sn-glycero-3-phosphocholine + (9Z,12Z,15Z)-Octadecatrienoic acid (R07860, EC 3.1.1.32). Catalysed by phospholipase A1/A2: FAH67_00240.

The pathway described above: alpha-Linolenic acid metabolism - Neisseria flavescens
KEGG pathway nfv00592
Class: Metabolism > Lipid metabolism
